Organism: Amaricoccus macauensis. Proteins placed by automatic annotation (unreviewed entries).

Sub-pathway: phosphatidylethanolamine from CDP-diacylglycerol
Step 2 of 2: phosphatidylserine decarboxylase (EC 4.1.1.65). Genes: psd (HNP73_002192, A0A840SQX4)
  a 1,2-diacyl-sn-glycero-3-phospho-L-serine + H(+) = a 1,2-diacyl-sn-glycero-3-phosphoethanolamine + CO2 [RHEA:20828]

Pathway: phosphatidylethanolamine biosynthesis (phospholipid metabolism) in Amaricoccus macauensis.
